Cellulose degradation in Sphaerulina musiva SO2202

Class: Glycan metabolism. Proteins placed by automatic annotation (unreviewed entries).

Other members. Genes: SEPMUDRAFT_159337 (M3BQR4), SEPMUDRAFT_148250 (M3C2T4), SEPMUDRAFT_127847 (M3CCQ2), SEPMUDRAFT_162168 (M3DF54), SEPMUDRAFT_113594 (N1QK84), SEPMUDRAFT_160784 (N1QN62)
